Chlorella Ohadii GEM (fayazsoleymani/c_ohadii_GEM): Pentose phosphate pathway
Organism: Chlorella ohadii
6 reactions and 17 genes.
The model file names no subsystems; reactions are grouped by the subsystem or pathway that their identifiers have in BiGG, VMH, KEGG or MetaCyc, so a group may be only a fragment of its pathway.

1. beta-D-glucose-6-phosphate:NAD+ 1-oxidoreductase (arm_R10907)
   beta-D-glucose 6-phosphate [cytoplasm] + NAD+ [cytoplasm] → pmet_R10907 [0]
   Genes: KAI7846059.1 or KAI7838852.1

2. beta-D-fructose-1,6-bisphosphate D-glyceraldehyde-3-phosphate-lyase (glycerone-phosphate-forming) (R01070_r)
   glycerone phosphate + D-glyceraldehyde 3-phosphate → beta-D-Fructose 1,6-bisphosphate  (cytoplasm)
   Genes: KAI7838012.1 or KAI7844816.1 or KAI7840764.1 or KAI7838013.1 or KAI7840511.1

3. ATP:D-fructose-6-phosphate 1-phosphotransferase (R04779_r)
   beta-D-Fructose 1,6-bisphosphate + ADP → beta-D-Fructose 6-phosphate + ATP  (cytoplasm)
   Genes: KAI7838960.1 or KAI7842609.1 or KAI7843877.1 or KAI7844542.1 or KAI7839314.1 or KAI7839309.1

4. diphosphate:beta-D-fructose-6-phosphate 1-phosphotransferase (R02073)
   beta-D-Fructose 6-phosphate + diphosphate → beta-D-Fructose 1,6-bisphosphate + phosphoric acid  (cytoplasm)
   Genes: KAI7839314.1 or KAI7839309.1

5. beta-D-Fructose 1,6-bisphosphate 1-phosphohydrolase (R04780)
   beta-D-Fructose 1,6-bisphosphate + H2O → beta-D-Fructose 6-phosphate + phosphoric acid  (cytoplasm)
   Genes: KAI7839213.1 and KAI7842573.1 Closed in the default model.

6. alpha-D-Glucose 6-phosphate ketol-isomerase (R02740_r)
   beta-D-Fructose 6-phosphate → alpha-D-glucose 6-phosphate  (cytoplasm)
   Genes: KAI7835527.1 and KAI7837397.1

Genes: KAI7839314.1, KAI7839309.1, KAI7846059.1, KAI7838852.1, KAI7838012.1, KAI7844816.1, KAI7840764.1, KAI7838013.1, KAI7840511.1, KAI7835527.1, KAI7837397.1, KAI7838960.1, KAI7842609.1, KAI7843877.1, KAI7844542.1, KAI7839213.1, KAI7842573.1